One subsystem of EMBL GEMs Lactobacillus apinorum Fhon13, a genome-scale metabolic model of Lactobacillus apinorum Fhon13: 15 reactions and 14 genes.
The model file names no subsystems; reactions are grouped by the subsystem or pathway that their identifiers have in BiGG, VMH, KEGG or MetaCyc, so a group may be only a fragment of its pathway.

1. Alcohol dehydrogenase (ethanol, NADP), EC 1.1.1.1, 1.1.1.184, 1.1.1.2
   Ethanol + NADP+ <=> Acetaldehyde + H+ + NADPH  (cytosol)
   Genes: WP_053949531.1

2. Enolase, EC 4.2.1.11
   D-Glycerate 2-phosphate <=> H2O + Phosphoenolpyruvate  (cytosol)
   Genes: WP_053949772.1

3. Pyruvate kinase, EC 2.7.1.40
   ADP + H+ + Phosphoenolpyruvate => ATP + Pyruvate  (cytosol)
   Genes: WP_053950102.1

4. L-lactate dehydrogenase, EC 1.1.1.27
   L-Lactate + NAD+ <=> H+ + NADH + Pyruvate  (cytosol)
   Genes: WP_053949686.1

5. Glucose 6 phosphate isomerase, EC 5.3.1.9
   Beta D glucose 6 phosphate <=> D-Fructose 6-phosphate  (cytosol)

6. Glucose-6-phosphate isomerase, EC 5.3.1.9
   D-Glucose 6-phosphate <=> D-Fructose 6-phosphate  (cytosol)
   Genes: WP_053949521.1

7. Phosphoglycerate mutase, EC 5.4.2.12
   D-Glycerate 2-phosphate <=> 3-Phospho-D-glycerate  (cytosol)
   Genes: WP_053949648.1 or WP_053949981.1 or WP_083437166.1

8. Phosphoglycerate kinase, EC 2.7.2.3
   3-Phospho-D-glycerate + ATP <=> 3-Phospho-D-glyceroyl phosphate + ADP  (cytosol)
   Genes: WP_053949770.1

9. Glyceraldehyde-3-phosphate dehydrogenase, EC 1.2.1.59
   Glyceraldehyde 3-phosphate + NAD+ + Phosphate <=> 3-Phospho-D-glyceroyl phosphate + H+ + NADH  (cytosol)
   Genes: WP_053949769.1

10. Triose-phosphate isomerase, EC 5.3.1.1
   Dihydroxyacetone phosphate <=> Glyceraldehyde 3-phosphate  (cytosol)
   Genes: WP_053949771.1

11. Glucose-6-phosphate phosphatase, EC 3.1.3.9
   D-Glucose 6-phosphate + H2O => D-Glucose + Phosphate  (cytosol)
   Genes: WP_053950013.1

12. Hexokinase (D-glucose:ATP), EC 2.7.1.2
   ATP + D-Glucose => ADP + D-Glucose 6-phosphate + H+  (cytosol)
   Genes: WP_053950058.1

13. Glycogen phosphorylase
   Glycogen + Phosphate => D-Glucose 1-phosphate  (cytosol)

14. Glucose-1-phosphate adenylyltransferase, EC 2.7.7.27
   ATP + D-Glucose 1-phosphate + H+ => ADPglucose + Diphosphate  (cytosol)
   Genes: WP_053949762.1

15. Glycogen synthase (ADPGlc), EC 2.4.1.21
   ADPglucose => ADP + Glycogen + H+  (cytosol)

Genes: WP_053949531.1, WP_053949772.1, WP_053950013.1, WP_053949769.1, WP_053949762.1, WP_053950058.1, WP_053949686.1, WP_053949521.1, WP_053949770.1, WP_053949648.1, WP_053949981.1, WP_083437166.1, WP_053950102.1, WP_053949771.1

Subsystem: Glycolysis / Gluconeogenesis